# Alanine, aspartate and glutamate metabolism - Aurantimicrobium photophilum
KEGG pathway aum00250
Organism: Aurantimicrobium photophilum (Prokaryotes > Bacteria > Actinomycetota > Aurantimicrobium)
Projected from a reference pathway through KEGG orthologs, so not all of it need apply to this organism.
Class: Metabolism > Amino acid metabolism

[GABA (gamma-Aminobutyrate) shunt (module M00027, partly present)]
Step 1: L-Glutamate => 4-Aminobutanoate. Reaction R00261. No gene is listed for this step.
Step 2: 4-Aminobutanoate <=> Succinate semialdehyde. 4-Aminobutanoate + 2-Oxoglutarate <=> Succinate semialdehyde + L-Glutamate (R01648, EC 2.6.1.19). Catalysed by 4-aminobutyrate aminotransferase / (S)-3-amino-2-methylpropionate transaminase / 5-aminovalerate transaminase: AURMO_00490.
Step 3: Succinate semialdehyde => Succinate. Succinate semialdehyde + NAD+ + H2O <=> Succinate + NADH + H+ (R00713, EC 1.2.1.16). Catalysed by succinate-semialdehyde dehydrogenase / glutarate-semialdehyde dehydrogenase: AURMO_00057, AURMO_01073, AURMO_00333. Alternatively: Succinate semialdehyde + NADP+ + H2O <=> Succinate + NADPH + H+ (R00714, EC 1.2.1.16, 1.2.1.79). Catalysed by succinate-semialdehyde dehydrogenase / glutarate-semialdehyde dehydrogenase: AURMO_00057, AURMO_01073, AURMO_00333.

[Further reactions]
  L-Glutamate <=> Ammonia + 2-Oxoglutarate. L-Glutamate + NADP+ + H2O <=> 2-Oxoglutarate + Ammonia + NADPH + H+ (R00248, EC 1.4.1.13). Catalysed by glutamate synthase (NADPH) large chain: AURMO_00831; glutamate synthase (NADPH) small chain: AURMO_00832.
  L-Glutamine + 2-Oxoglutarate => L-Glutamate. 2 L-Glutamate + NADP+ <=> L-Glutamine + 2-Oxoglutarate + NADPH + H+ (R00114, EC 1.4.1.13). Catalysed by glutamate synthase (NADPH) large chain: AURMO_00831; glutamate synthase (NADPH) small chain: AURMO_00832.
  L-Glutamate => L-Glutamine. ATP + L-Glutamate + Ammonia <=> ADP + Orthophosphate + L-Glutamine (R00253, EC 6.3.1.2). Catalysed by glutamine synthetase: AURMO_01505, AURMO_00738, AURMO_00740, AURMO_01127.
  L-Glutamine => Ammonia + L-Glutamate. L-Glutamine + H2O <=> L-Glutamate + Ammonia (R00256, EC 3.5.1.2, 6.3.5.5). Catalysed by carbamoyl-phosphate synthase large subunit: AURMO_00810; carbamoyl-phosphate synthase small subunit: AURMO_00809; phosphoribosylformylglycinamidine synthase subunit PurQ / glutaminase: AURMO_01624.
  L-Glutamine => Carbamoyl phosphate. 2 ATP + L-Glutamine + HCO3- + H2O <=> 2 ADP + Orthophosphate + L-Glutamate + Carbamoyl phosphate (R00575, EC 6.3.5.5). Catalysed by carbamoyl-phosphate synthase large subunit: AURMO_00810; carbamoyl-phosphate synthase small subunit: AURMO_00809.
  L-Glutamine => D-Glucosamine 6-phosphate. L-Glutamine + D-Fructose 6-phosphate <=> L-Glutamate + D-Glucosamine 6-phosphate (R00768, EC 2.6.1.16). Catalysed by glutamine---fructose-6-phosphate transaminase (isomerizing): AURMO_00224.
  L-Glutamine => 5-Phosphoribosylamine. 5-Phosphoribosylamine + Diphosphate + L-Glutamate <=> L-Glutamine + 5-Phospho-alpha-D-ribose 1-diphosphate + H2O (R01072, EC 2.4.2.14). Catalysed by amidophosphoribosyltransferase: AURMO_01643.
  (S)-1-Pyrroline-5-carboxylate <=> L-Glutamate. (S)-1-Pyrroline-5-carboxylate + NAD+ + 2 H2O <=> L-Glutamate + NADH + H+ (R00707, EC 1.2.1.88). Catalysed by RHH-type transcriptional regulator, proline utilization regulon repressor / proline dehydrogenase / delta 1-pyrroline-5-carboxylate dehydrogenase: AURMO_01187.
  (S)-1-Pyrroline-5-carboxylate <=> L-Glutamate. (S)-1-Pyrroline-5-carboxylate + NADP+ + 2 H2O <=> L-Glutamate + NADPH + H+ (R00708, EC 1.2.1.88). Catalysed by RHH-type transcriptional regulator, proline utilization regulon repressor / proline dehydrogenase / delta 1-pyrroline-5-carboxylate dehydrogenase: AURMO_01187.
  Pyruvate => L-Alanine. L-Alanine + NAD+ + H2O <=> Pyruvate + Ammonia + NADH + H+ (R00396, EC 1.4.1.1). Catalysed by alanine dehydrogenase: AURMO_01143.
  L-Aspartate <=> Oxaloacetate. L-Aspartate + 2-Oxoglutarate <=> Oxaloacetate + L-Glutamate (R00355, EC 2.6.1.1). Catalysed by aspartate aminotransferase: AURMO_01478.
  L-Aspartate => Oxaloacetate. L-Aspartate + H2O + Oxygen <=> Oxaloacetate + Ammonia + Hydrogen peroxide (R00357, EC 1.4.3.16). Catalysed by L-aspartate oxidase: AURMO_01225.
  L-Aspartate => Fumarate. L-Aspartate <=> Fumarate + Ammonia (R00490, EC 4.3.1.1). Catalysed by aspartate ammonia-lyase: AURMO_01135.
  L-Aspartate => N6-(1,2-Dicarboxyethyl)-AMP. GTP + IMP + L-Aspartate <=> GDP + Orthophosphate + N6-(1,2-Dicarboxyethyl)-AMP (R01135, EC 6.3.4.4). Catalysed by adenylosuccinate synthase: AURMO_01631.
  N6-(1,2-Dicarboxyethyl)-AMP => Fumarate. N6-(1,2-Dicarboxyethyl)-AMP <=> Fumarate + AMP (R01083, EC 4.3.2.2). Catalysed by adenylosuccinate lyase: AURMO_00023.
  L-Aspartate => N-Carbamoyl-L-aspartate. Carbamoyl phosphate + L-Aspartate <=> Orthophosphate + N-Carbamoyl-L-aspartate (R01397, EC 2.1.3.2). Catalysed by aspartate carbamoyltransferase catalytic subunit: AURMO_00806.
  L-Aspartate => N-(L-Arginino)succinate. ATP + L-Citrulline + L-Aspartate <=> AMP + Diphosphate + N-(L-Arginino)succinate (R01954, EC 6.3.4.5). Catalysed by argininosuccinate synthase: AURMO_01537.
  N-(L-Arginino)succinate => Fumarate. N-(L-Arginino)succinate <=> Fumarate + L-Arginine (R01086, EC 4.3.2.1). Catalysed by argininosuccinate lyase: AURMO_01008.
